# Motor proteins - Culex quinquefasciatus (southern house mosquito)
KEGG pathway cqu04814
Organism: Culex quinquefasciatus (southern house mosquito) (Eukaryotes > Animals > Insects > Diptera)
Projected from a reference pathway through KEGG orthologs, so not all of it need apply to this organism.
Class: Cellular Processes > Cell motility

Genes:
- CpipJ_CPIJ007950: dynein heavy chain [K10413]
- CpipJ_CPIJ005887: cytoplasmic dynein heavy chain [K10414]
- CpipJ_CPIJ000677: cytoplasmic dynein intermediate chain [K10415]
- CpipJ_CPIJ009946: dynein light intermediate chain [K10416]
- CpipJ_CPIJ004691: conserved hypothetical protein [K10417]
- CpipJ_CPIJ015622: dynein light chain 1, cytoplasmic-like protein [K10418]
- CpipJ_CPIJ001211: conserved hypothetical protein [K10419]
- CpipJ_CPIJ002048: dynein light chain [K10419]
- CpipJ_CPIJ006739: dynein light chain [K10420]
- CpipJ_CPIJ001823: conserved hypothetical protein [K10408]
- CpipJ_CPIJ001845: dynein heavy chain [K10408]
- CpipJ_CPIJ002912: ciliary dynein heavy chain 11 [K10408]
- CpipJ_CPIJ004695: dynein-1-beta heavy chain [K10408]
- CpipJ_CPIJ007215: ciliary dynein heavy chain 5 [K10408]
- CpipJ_CPIJ009153: dynein-1-beta heavy chain [K10408]
- CpipJ_CPIJ011172: dynein beta chain [K10408]
- CpipJ_CPIJ012205: dynein-1-beta heavy chain [K10408]
- CpipJ_CPIJ012527: ciliary dynein heavy chain 5 [K10408]
- CpipJ_CPIJ000996: axonemal dynein intermediate chain polypeptide [K10409]
- CpipJ_CPIJ007877: dynein intermediate chain 2 [K11143]
- CpipJ_CPIJ007878: axonemal dynein intermediate chain [K11143]
- CpipJ_CPIJ000678: testis development protein nyd-sp29 [K24722]
- CpipJ_CPIJ010580: axonemal dynein intermediate chain inner arm i1 [K24723]
- CpipJ_CPIJ003440: 33 kDa inner dynein arm light chain [K10410]
- CpipJ_CPIJ008673: dynein light chain 1 [K10411]
- CpipJ_CPIJ010985: dynein light chain 1 [K10411]
- CpipJ_CPIJ003549: 150 kDa dynein-associated polypeptide [K04648]
- CpipJ_CPIJ005875: dynactin subunit 2 [K10424]
- CpipJ_CPIJ013973: l(2)-PA [K10425]
- CpipJ_CPIJ019336: dynactin P62 subunit [K10426]
- CpipJ_CPIJ003121: dynactin subunit 5 [K10427]
- CpipJ_CPIJ011237: dynactin subunit 6 [K10428]
- CpipJ_CPIJ018152: dynactin subunit 6 [K10428]
- CpipJ_CPIJ001227: actin [K16575]
- CpipJ_CPIJ010286: Arp11 [K16576]
- CpipJ_CPIJ019617: Arp11 [K16576]
- CpipJ_CPIJ011271: f-actin capping protein alpha [K10364]
- CpipJ_CPIJ011272: conserved hypothetical protein [K10364]
- CpipJ_CPIJ010373: F-actin capping protein subunit beta [K10365]
- CpipJ_CPIJ019319: F-actin capping protein subunit beta [K10365]
- CpipJ_CPIJ014822: conserved hypothetical protein [K16756]
- CpipJ_CPIJ009268: hook [K16536]
- CpipJ_CPIJ001353: tubulin alpha chain [K07374]
- CpipJ_CPIJ004190: tubulin alpha chain [K07374]
- CpipJ_CPIJ004534: tubulin alpha-2 chain [K07374]
- CpipJ_CPIJ006724: tubulin alpha-1 chain [K07374]
- CpipJ_CPIJ010049: tubulin alpha chain [K07374]
- CpipJ_CPIJ011550: tubulin alpha-2 chain [K07374]
- CpipJ_CPIJ017383: tubulin alpha-1 chain [K07374]
- CpipJ_CPIJ018045: tubulin alpha-1 chain [K07374]
- CpipJ_CPIJ019940: tubulin alpha-1 chain [K07374]
- CpipJ_CPIJ000407: tubulin beta-4 chain [K07375]
- CpipJ_CPIJ003259: tubulin beta-2C chain [K07375]
- CpipJ_CPIJ003260: tubulin beta chain [K07375]
- CpipJ_CPIJ003263: tubulin beta chain [K07375]
- CpipJ_CPIJ003635: tubulin beta-1 chain [K07375]
- CpipJ_CPIJ012634: tubulin beta-3 chain [K07375]
- CpipJ_CPIJ005487: tubulin gamma-1 chain [K10389]
- CpipJ_CPIJ006687: kinesin heavy chain [K10396; EC 5.6.1.3]
- CpipJ_CPIJ006688: kinesin heavy chain subunit [K10396; EC 5.6.1.3]
- CpipJ_CPIJ002971: kinesin light chain [K10407]
- CpipJ_CPIJ015771: kinesin light chain 1 and [K10407]
- CpipJ_CPIJ001381: kinesin-like protein KIF3A [K10394]
- CpipJ_CPIJ013726: kinesin-like protein KLP68D [K20196]
- CpipJ_CPIJ008183: kinesin-associated protein [K25388]
- CpipJ_CPIJ004021: kinesin-II 95 kDa subunit [K20198]
- CpipJ_CPIJ004723: kinesin-like protein KIF1A [K10392]
- CpipJ_CPIJ000231: kinesin [K17914]
- CpipJ_CPIJ012230: conserved hypothetical protein [K17914]
- CpipJ_CPIJ006834: kinesin-like protein KIF1B [K17915]
- CpipJ_CPIJ008088: kinesin-II 85 kDa subunit [K17915]
- CpipJ_CPIJ001696: kinesin heavy chain [K17916]
- CpipJ_CPIJ018454: chromosome-associated kinesin KIF4A [K10395]
- CpipJ_CPIJ000964: chromosome-associated kinesin KIF4A [K24185]
- CpipJ_CPIJ008622: chromosome-associated kinesin KIF4A [K10398]
- CpipJ_CPIJ002258: rabkinesin-6 [K10402]
- CpipJ_CPIJ017655: chromosome-associated kinesin KIF4A [K17387]
- CpipJ_CPIJ012220: microtubule binding protein D-CLIP-190 [K11498]
- CpipJ_CPIJ012221: kinesin-II 95 kDa subunit [K11498]
- CpipJ_CPIJ004544: kinesin heavy chain [K10401]
- CpipJ_CPIJ015547: kinesin heavy chain [K26157]
- CpipJ_CPIJ001756: conserved hypothetical protein [K10404]
- CpipJ_CPIJ001422: kinesin heavy chain [K10399]
- CpipJ_CPIJ016560: kinesin heavy chain [K10399]
- CpipJ_CPIJ015766: kinesin-like protein Klp10A [K10393]
- CpipJ_CPIJ013519: claret segregational [K10405; EC 5.6.1.4]
- CpipJ_CPIJ005350: unconventional myosin 95e [K10356]
- CpipJ_CPIJ005615: myosin i [K10356]
- CpipJ_CPIJ015035: myosin-IB [K10356]
- CpipJ_CPIJ005840: myosin IIIA [K08834; EC 2.7.11.1]
- CpipJ_CPIJ007814: myosin iii [K08834; EC 2.7.11.1]
- CpipJ_CPIJ009300: myosin-Va [K10357]
- CpipJ_CPIJ015769: myosin vi [K10358]
- CpipJ_CPIJ001741: myosin-VIIa [K10359]
- CpipJ_CPIJ004181: myosin-VIIa [K10359]
- CpipJ_CPIJ019948: myosin vii [K10359]
- CpipJ_CPIJ008896: conserved hypothetical protein [K10360]
- CpipJ_CPIJ008897: conserved hypothetical protein [K10360]
- CpipJ_CPIJ016115: myosin xv [K10361]
- CpipJ_CPIJ016118: conserved hypothetical protein [K10361]
- CpipJ_CPIJ019611: myosin xv [K10361]
- CpipJ_CPIJ008208: myosin heavy chain [K10362]
- CpipJ_CPIJ008209: conserved hypothetical protein [K10362]
- CpipJ_CPIJ000848: myosin-2 heavy chain [K17751]
- CpipJ_CPIJ000849: myosin heavy chain [K17751]
- CpipJ_CPIJ000853: myosin heavy chain [K17751]
- CpipJ_CPIJ015899: myosin heavy chain [K10352]
- CpipJ_CPIJ011729: myosin light chain 1 [K12751]
- CpipJ_CPIJ005785: actin-87E [K05692]
- CpipJ_CPIJ005786: actin-2 [K05692]
- CpipJ_CPIJ009808: conserved hypothetical protein [K05692]
- CpipJ_CPIJ012090: actin [K05692]
- CpipJ_CPIJ012570: actin-5 [K05692]
- CpipJ_CPIJ012572: actin [K05692]
- CpipJ_CPIJ012573: actin [K05692]
- CpipJ_CPIJ012574: actin [K05692]
- CpipJ_CPIJ016462: actin 1 [K05692]
- CpipJ_CPIJ009743: troponin t, invertebrate [K12046]
- CpipJ_CPIJ014296: troponin i [K12044]
- CpipJ_CPIJ013361: tropomyosin-1 [K10373]
- CpipJ_CPIJ013364: tropomyosin invertebrate [K10373]
